MapMan bin: Carbohydrate metabolism > nucleotide sugar biosynthesis > UDP-D-glucuronic acid biosynthesis > myo-inositol oxidation pathway (MIOP) > myo-inositol oxygenase
Species: Tripterygium wilfordii
Database: MapMan bin assignment (PLAZA 5.0)
Identifier: 3.13.3.2.1
Parent bin: Carbohydrate metabolism > nucleotide sugar biosynthesis > UDP-D-glucuronic acid biosynthesis > myo-inositol oxidation pathway (MIOP)

Genes assigned to this bin (4):
TWI32G0361 TWI34G0963 TWI74G0185 TWI75G0162
